Organism: Acinetobacter puyangensis. Proteins placed by automatic annotation (unreviewed entries).

Sub-pathway: L-homoserine from L-aspartate
Step 1 of 3: aspartate kinase (EC 2.7.2.4). Genes: SAMN05421731_105174 (A0A240ECH9)
  L-aspartate + ATP = 4-phospho-L-aspartate + ADP [RHEA:23776]
Step 2 of 3: aspartate-semialdehyde dehydrogenase (EC 1.2.1.11). Genes: asd (SAMN05421731_101241, A0A240E3S9)
  L-aspartate 4-semialdehyde + phosphate + NADP(+) = 4-phospho-L-aspartate + NADPH + H(+) [RHEA:24284]
Step 3 of 3: homoserine dehydrogenase (EC 1.1.1.3). Genes: SAMN05421731_101108 (A0A240E2S5)
  L-homoserine + NAD(+) = L-aspartate 4-semialdehyde + NADH + H(+) [RHEA:15757]

Sub-pathway: O-succinyl-L-homoserine from L-homoserine
Step 1 of 1: homoserine O-succinyltransferase (EC 2.3.1.46). Genes: metXS (SAMN05421731_11255, A0A240ED57)
  L-homoserine + succinyl-CoA = O-succinyl-L-homoserine + CoA [RHEA:22008]

Sub-pathway: L-homocysteine from O-succinyl-L-homoserine
Step 1 of 1. Genes: metZ (SAMN05421731_102306, A0A240E5X0)
  O-succinyl-L-homoserine + hydrogen sulfide = L-homocysteine + succinate [RHEA:27826]

Sub-pathway: L-methionine from L-homocysteine (MetH route)
Step 1 of 1: methionine synthase (EC 2.1.1.13). Genes: SAMN05421731_102265 (A0A240E6B6)
  (6S)-5-methyl-5,6,7,8-tetrahydrofolate + L-homocysteine = (6S)-5,6,7,8-tetrahydrofolate + L-methionine [RHEA:11172]

Not placed at a step:
Other members. Genes: SAMN05421731_101865 (A0A240E5L9)

Pathway: L-methionine biosynthesis via de novo pathway (amino-acid biosynthesis) in Acinetobacter puyangensis.
